Apoptosis-related network due to altered Notch3 in ovarian cancer
Organism: Mus musculus. WikiPathways WP2864.
This pathway was inferred from Homo sapiens pathway WP2864.gpml (WP2864_r140956) with a 96.0% conversion rate.
Classified as: reproductive organ cancer; apoptotic cell death pathway; cancer pathway

Results of pathway analysis of apoptosis-related genes in OVCAR3 cells treated with Notch3 siRNA or control siRNA.

Proteins on this pathway have targeted assays available via the CPTAC Assay Portal.

Interactions:
- Bex3 is linked to Traf1
- Sqstm1 is linked to Nfkb1
- Nfkb1 -> Tnfrsf22
- Nfkb1 -> Traf1
- Nfkb1 -> Socs3
- Nfkb1 is linked to Bcl3
- Nfkb1 is linked to Hdac1
- Nfkb1 -> Ptk2
- Socs3 -> Il7r
- Socs3 is linked to Rnf7
- Socs3 is linked to Ptk2b
- Il7r -> Ptk2b
- Ptk2b -> Ptk2
- Ptk2b -> Vav3
- Ptk2b is linked to Erbb3
- Ptk2 -> Hdac1
- Ptk2 is linked to Akt1
- Ptk2 is linked to Casp7
- Ptk2 -> Mapk1
- Hdac1 is linked to Smad7
- Smad7 is linked to Axin1
- Axin1 is linked to PPP2GB
- PPP2GB -> Rps6kb1
- PPP2GB -> Mapk1
- Mapk1 -> Ets1
- Mapk1 -> Rps6kb1
- Mapk1 -> Jund
- Mapk1 is linked to Ybx3
- Mapk1 -> Card14
- Mapk1 -> Ier3
- Ets1 -> Tnf
- Ets1 is linked to Jund
- Jund -> Vim
- Jund -> Gclc
- Jund -> Nqo1
- Vim is linked to Pkn1
- Vim is linked to Serbp1
- Akt1 -> Nfkb1
- Akt1 is linked to Cdkn1b
- Akt1 is linked to Ets1
- Akt1 -> Rps6kb1
- Casp7 -> Vim
- Erbb3 -> Akt1
- Erbb3 is linked to Ptk2
- Erbb3 -> Vav3
- Erbb3 -> Abl1
- Abl1 is linked to Pak2
- Abl1 is linked to Thbs1
- Abl1 is linked to App
- Pak2 -> Mapk1
- Pak2 -> Vim
- App is linked to Apoe
- App is linked to Tnfrsf21
- Rnf7 is linked to Cul1
- Rnf7 is linked to Casp7
- Cul1 is linked to Axin1
- Cul1 -> Cdkn1b
- Bcl3 is linked to Hdac1
- Anxa5 is linked to HSPD1
- Anxa5 is linked to Hdac1
- HSPD1 is linked to Ctnna1
- HSPD1 is linked to Hdac1
- Hells is linked to Hdac1
- Cul5 is linked to Socs3
- Cul5 is linked to Rnf7
- Hspb1 is linked to Akt1
- Cdkn1a is linked to Nfkb1
- Cdkn1a is linked to Cul1
- Cdkn1a is linked to Akt1
- Ripk2 is linked to Akt1
- Net1 -> Socs3
- Net1 -> Akt1
- Nrg1 -> Erbb3
- Nrg1 -> Mapk1
- Hspa5 is linked to Casp7
- Hspa5 is linked to Ern1
- F2r -> Tnf
- Birc5 -> Casp7

Genes and proteins (53): Tnfrsf22, Net1, Apoe, Erbb3, Serbp1, Tnf, Sqstm1, Cul5, Ripk2, Cul1, Cdkn1a, Akt1, Hspb1, Ctnna1, Hspd1, Hells, Anxa5, Hdac1, Nfkb1, Bcl3, Traf1, Bex3, Rnf7, Ptk2, Ets1, Mapk1, Cdkn1b, Rps6kb1, Axin1, Smad7, Vim, Pkn1, Ier3, Ybx3, Card14, Nqo1, Gclc, Jund, F2r, Birc5, Thbs1, Tnfrsf21, App, Casp7, Nrg1, Abl1, Pak2, Socs3, Il7r, Ptk2b, Vav3, Ern1, Hspa5

References:
- Hu W et al. (2014) Notch3 pathway alterations in ovarian cancer. Cancer Res. PMID 24743243